# Multi-process regulation > circadian clock system > time-of-day-dependent expressed repressor (PRR)

Organism: Hordeum vulgare
Source: MapMan bin assignment (PLAZA 5.0)

Genes assigned to this bin (4):
Horvu_MOREX_4H01G141500, Horvu_MOREX_5H01G482600, Horvu_MOREX_2H01G084800, Horvu_MOREX_4H01G315300

Identifier: 27.1.4
Parent bin: Multi-process regulation > circadian clock system
